A KEGG organism pathway
Organism: Anaerotignum propionicum (Prokaryotes > Bacteria > Clostridia > Anaerotignum)
Projected from a reference pathway through KEGG orthologs, so not all of it need apply to this organism.

## Interactions and regulation (reference wiring, genes placed by orthology)
* CPRO_17410 [moaD] binds moeB_2.
* nifS/iscS_1/iscS_2 activates moeB_2.
* nifS/iscS_1/iscS_2 activates thiI.
* thiI binds moeB_1.
* thiS activates moeB_1.

## Genes
* nifS (CPRO_02370): cysteine desulfurase NifS [K04487; EC 2.8.1.7]
* iscS_1 (CPRO_10360): cysteine desulfurase IscS [K04487; EC 2.8.1.7]
* iscS_2 (CPRO_20530): cysteine desulfurase IscS [K04487; EC 2.8.1.7]
* mnmA_1 (CPRO_10340): tRNA-specific 2-thiouridylase MnmA [K00566; EC 2.8.1.13]
* mnmA_2 (CPRO_20170): tRNA-specific 2-thiouridylase MnmA [K00566; EC 2.8.1.13]
* moaA_1 (CPRO_17470): cyclic pyranopterin monophosphate synthase [K03639; EC 4.1.99.22]
* CPRO_17410: ThiS family protein [K03636]
* moeB_2 (CPRO_17530): molybdopterin-synthase adenylyltransferase [K21029; EC 2.7.7.80]
* moaC (CPRO_17460): cyclic pyranopterin monophosphate synthase accessory protein [K03637; EC 4.6.1.17]
* mog (CPRO_17440): molybdopterin adenylyltransferase [K03831; EC 2.7.7.75]
* thiI (CPRO_02380): putative tRNA sulfurtransferase [K03151; EC 2.8.1.4]
* thiS (CPRO_15980): sulfur carrier protein ThiS [K03154]
* moeB_1 (CPRO_15970): molybdopterin-synthase adenylyltransferase [K03148; EC 2.7.7.73]

Name of this pathway: Sulfur relay system - Anaerotignum propionicum
KEGG pathway cpro04122
Class: Genetic Information Processing > Folding, sorting and degradation
